MapMan bin: Nucleotide metabolism > purines > GMP biosynthesis > GMP synthetase (GMPS)
Species: Medicago truncatula
Database: MapMan bin assignment (PLAZA 5.0)
Identifier: 6.1.2.3
Parent bin: Nucleotide metabolism > purines > GMP biosynthesis

Genes assigned to this bin (1):
- Medtr8g098325
